L-histidine biosynthesis in Falsihalocynthiibacter arcticus

Class: Amino-acid biosynthesis. Proteins placed by automatic annotation (unreviewed entries).

Sub-pathway: L-histidine from 5-phospho-alpha-D-ribose 1-diphosphate
Step 1 of 9: ATP phosphoribosyltransferase (EC 2.4.2.17). Genes: RC74_01320 (A0A126UWJ6)
  1-(5-phospho-beta-D-ribosyl)-ATP + diphosphate = 5-phospho-alpha-D-ribose 1-diphosphate + ATP [RHEA:18473]
Step 2 of 9: phosphoribosyl-ATP diphosphatase (EC 3.6.1.31). Genes: hisE (RC74_00040, A0A126UWT2)
  1-(5-phospho-beta-D-ribosyl)-ATP + H2O = 1-(5-phospho-beta-D-ribosyl)-5'-AMP + diphosphate + H(+) [RHEA:22828]
Step 3 of 9: phosphoribosyl-AMP cyclohydrolase (EC 3.5.4.19); phosphoribosyl-ATP diphosphatase (EC 3.6.1.31). Genes: hisI (RC74_17190, A0A126V3A0)
  1-(5-phospho-beta-D-ribosyl)-5'-AMP + H2O = 1-(5-phospho-beta-D-ribosyl)-5-[(5-phospho-beta-D-ribosylamino)methylideneamino]imidazole-4-carboxamide [RHEA:20049]
  1-(5-phospho-beta-D-ribosyl)-ATP + H2O = 1-(5-phospho-beta-D-ribosyl)-5'-AMP + diphosphate + H(+) [RHEA:22828]
Step 4 of 9: 1-(5-phosphoribosyl)-5-[(5-phosphoribosylamino)methylideneamino]imidazole-4-carboxamide isomerase (EC 5.3.1.16). Genes: hisA (RC74_00030, A0A126UVH9)
  1-(5-phospho-beta-D-ribosyl)-5-[(5-phospho-beta-D-ribosylamino)methylideneamino]imidazole-4-carboxamide = 5-[(5-phospho-1-deoxy-D-ribulos-1-ylimino)methylamino]-1-(5-phospho-beta-D-ribosyl)imidazole-4-carboxamide [RHEA:15469]
Step 5 of 9: imidazole glycerol-phosphate synthase (EC 4.3.2.10). Genes: hisF (RC74_00035, A0A126UUZ1)
  5-[(5-phospho-1-deoxy-D-ribulos-1-ylimino)methylamino]-1-(5-phospho-beta-D-ribosyl)imidazole-4-carboxamide + L-glutamine = D-erythro-1-(imidazol-4-yl)glycerol 3-phosphate + 5-amino-1-(5-phospho-beta-D-ribosyl)imidazole-4-carboxamide + L-glutamate + H(+) [RHEA:24793]
Step 5 of 9: imidazole glycerol-phosphate synthase (EC 4.3.2.10); glutaminase (EC 3.5.1.2). Genes: hisH (RC74_00020, A0A126UVY2)
  5-[(5-phospho-1-deoxy-D-ribulos-1-ylimino)methylamino]-1-(5-phospho-beta-D-ribosyl)imidazole-4-carboxamide + L-glutamine = D-erythro-1-(imidazol-4-yl)glycerol 3-phosphate + 5-amino-1-(5-phospho-beta-D-ribosyl)imidazole-4-carboxamide + L-glutamate + H(+) [RHEA:24793]
  L-glutamine + H2O = L-glutamate + NH4(+) [RHEA:15889]
Step 6 of 9: imidazoleglycerol-phosphate dehydratase (EC 4.2.1.19). Genes: hisB (RC74_00015, A0A126UV01)
  D-erythro-1-(imidazol-4-yl)glycerol 3-phosphate = 3-(imidazol-4-yl)-2-oxopropyl phosphate + H2O [RHEA:11040]
Step 7 of 9: histidinol-phosphate transaminase (EC 2.6.1.9). Genes: hisC (RC74_01280, A0A126UXC1)
  L-histidinol phosphate + 2-oxoglutarate = 3-(imidazol-4-yl)-2-oxopropyl phosphate + L-glutamate [RHEA:23744]
Step 8 of 9: histidinol-phosphatase (EC 3.1.3.15). Genes: RC74_00840 (A0A126V563)
  L-histidinol phosphate + H2O = L-histidinol + phosphate [RHEA:14465]
Step 9 of 9: histidinol dehydrogenase (EC 1.1.1.23). Genes: hisD (RC74_01850, A0A126UWS0)
  L-histidinol + 2 NAD(+) + H2O = L-histidine + 2 NADH + 3 H(+) [RHEA:20641]
